Pyrimidine synthesis in Lactobacillus sanfranciscensis TMW 1 1304
Subsystem of AGORA2 Lactobacillus sanfranciscensis TMW 1 1304, a genome-scale metabolic model of Lactobacillus sanfranciscensis TMW 1 1304, version 2.01. It holds 22 reactions and 13 genes.
Reactions are grouped by the subsystem they have in other AGORA2 strains.

1. Carbamoyl-Phosphate Synthase (Glutamine-Hydrolysing), EC 6.3.5.5
   2 ATP + L-glutamine + Water + Bicarbonate => 2 ADP + Carbamoyl phosphate + L-glutamate + 2 proton + hydrogenphosphate  (cytoplasm)
   Genes: LSA_RS03550 and LSA_RS03545

2. aspartate carbamoyltransferase, EC 2.1.3.2
   L-aspartate + Carbamoyl phosphate => N-Carbamoyl-L-aspartate + proton + hydrogenphosphate  (cytoplasm)
   Genes: LSA_RS02890

3. CTP Synthase (Glutamine), EC 6.3.4.2
   ATP + L-glutamine + Water + UTP => ADP + CTP + L-glutamate + 2 proton + hydrogenphosphate  (cytoplasm)
   Genes: LSA_RS01990

4. dihydoorotic acid dehydrogenase (quinone8), EC 1.3.5.2
   (S)-dihydroorotate + Ubiquinone-8 => Orotate + Ubiquinol-8  (cytoplasm)
   Genes: unknown gene and LSA_RS02885

5. Orotidine-5-phosphate pyrophosphate phosphoribosyltransferase, EC 2.4.2.10
   Orotate + 5-Phospho-alpha-D-ribose 1-diphosphate => Orotidine 5-phosphate + Diphosphate  (cytoplasm)
   Genes: LSA_RS06150

6. Orotidine-5-Phosphate Decarboxylase, EC 4.1.1.23
   proton + Orotidine 5-phosphate => Carbon dioxide + UMP  (cytoplasm)
   Genes: LSA_RS06155

7. dihydroorotic acid (menaquinone-8), EC 1.3.5.2
   (S)-dihydroorotate + Menaquinone 8 => Menaquinol 8 + Orotate  (cytoplasm)
   Genes: LSA_RS02885 and unknown gene

8. Uridine Kinase (ATP:Uridine), EC 2.7.1.213, 2.7.1.48
   ATP + Uridine => ADP + proton + UMP  (cytoplasm)
   Genes: LSA_RS03145

9. cytidine kinase (dCTP:Cytidine), EC 2.7.1.48
   Cytidine + dCTP => CMP + dCDP + proton  (cytoplasm)
   Genes: LSA_RS03145

10. cytidine kinase (dUTP:Cytidine), EC 2.7.1.48
   Cytidine + dUTP => CMP + dUDP + proton  (cytoplasm)
   Genes: LSA_RS03145

11. cytidine kinase (dATP:Cytidine), EC 2.7.1.48
   Cytidine + dATP => CMP + dADP + proton  (cytoplasm)
   Genes: LSA_RS03145

12. cytidine kinase (dGTP:Cytidine), EC 2.7.1.48
   Cytidine + dGTP => CMP + dGDP + proton  (cytoplasm)
   Genes: LSA_RS03145

13. cytidine kinase (dTTP:Cytidine), EC 2.7.1.48
   Cytidine + dTTP => CMP + dTDP + proton  (cytoplasm)
   Genes: LSA_RS03145

14. uridine kinase (GTP:Uridine), EC 2.7.1.48
   GTP + Uridine => GDP + proton + UMP  (cytoplasm)
   Genes: LSA_RS03145

15. uridine kinase (ITP:Uridine), EC 2.7.1.48
   ITP(3-) + Uridine => proton + IDP(3-) + UMP  (cytoplasm)
   Genes: LSA_RS03145

16. uridine kinase (UTP:Uridine), EC 2.7.1.48
   Uridine + UTP => proton + UDP + UMP  (cytoplasm)
   Genes: LSA_RS03145

17. uridine kinase (dCTP:Uridine), EC 2.7.1.48
   dCTP + Uridine => dCDP + proton + UMP  (cytoplasm)
   Genes: LSA_RS03145

18. uridine kinase (dUTP:Uridine), EC 2.7.1.48
   dUTP + Uridine => dUDP + proton + UMP  (cytoplasm)
   Genes: LSA_RS03145

19. uridine kinase (dATP:Uridine), EC 2.7.1.48
   dATP + Uridine => dADP + proton + UMP  (cytoplasm)
   Genes: LSA_RS03145

20. uridine kinase (dGTP:Uridine), EC 2.7.1.48
   dGTP + Uridine => dGDP + proton + UMP  (cytoplasm)
   Genes: LSA_RS03145

21. uridine kinase (dTTP:Uridine), EC 2.7.1.48
   dTTP + Uridine => dTDP + proton + UMP  (cytoplasm)
   Genes: LSA_RS03145

22. yUMP synthetase, EC 4.2.1.70
   alpha-D-Ribose 5-phosphate + uracil <=> Water + Pseudouridine 5-phosphate  (cytoplasm)
   Genes: (LSA_RS03985 and LSA_RS05555) or (LSA_RS03725 and unknown genes and (LSA_RS03535 or LSA_RS01135) and unknown genes